Gluconeogenesis in Ligilactobacillus salivarius

Genome GCF_900094615.1 (Bacilli); 3 of 6 orthologous groups present.

- PckA, Phosphoenolpyruvate carboxykinase, ATP-dependent (COG1866; EC 4.1.1.49): BQ1177_RS06400 (WP_011475732.1, 548 aa)
- FbpC, Fructose-1,6-bisphosphatase (COG3855; EC 3.1.3.11): BQ1177_RS09355 (WP_087118764.1, 656 aa)
- SuhB, Archaeal fructose-1,6-bisphosphatase (COG0483; EC 3.1.3.11): BQ1177_RS07770 (WP_003700019.1, 259 aa)
Not found in this genome: PpsA (COG0574), PckG (COG1274), Fbp (COG0158)
